Pathway: Fructose and mannose metabolism - Neodiprion lecontei (redheaded pine sawfly)
KEGG pathway nlo00051
Organism: Neodiprion lecontei (redheaded pine sawfly) (Eukaryotes > Animals > Insects > Hymenoptera)
Derived from the reference map by orthology, which does not show that the pathway is active here.
Class: Metabolism > Carbohydrate metabolism

GDP-Man biosynthesis, Man => GDP-Man (module M01015, complete in this genome)
1) D-Mannose => D-Mannose 6-phosphate. ATP + D-Mannose <=> ADP + D-Mannose 6-phosphate (R01326, EC 2.7.1.1). Catalysed by hexokinase: 107223766, Hex-A (107225290).
2) D-Mannose 6-phosphate <=> D-Mannose 1-phosphate (R01818, EC 5.4.2.8). Catalysed by phosphomannomutase: Pmm2 (107222119).
3) D-Mannose 1-phosphate => GDP-mannose. GTP + D-Mannose 1-phosphate <=> Diphosphate + GDP-mannose (R00885, EC 2.7.7.13). Catalysed by mannose-1-phosphate guanylyltransferase: Gmppa (107224733), Gmppb (107220030).

GDP-L-Fuc biosynthesis, GDP-Man => GDP-L-Fuc (module M01016, complete in this genome)
1) GDP-mannose => GDP-4-dehydro-6-deoxy-D-mannose. GDP-mannose <=> GDP-4-dehydro-6-deoxy-D-mannose + H2O (R00888, EC 4.2.1.47). Catalysed by GDPmannose 4,6-dehydratase: Gmd (107226421).
2) GDP-4-dehydro-6-deoxy-D-mannose => GDP-L-fucose. GDP-L-fucose + NADP+ <=> GDP-4-dehydro-6-deoxy-D-mannose + NADPH + H+ (R05692, EC 1.1.1.271). Catalysed by GDP-L-fucose synthase: Gmer (107222696).

Further reactions
* D-Fructose 6-phosphate <=> D-Mannose 6-phosphate. D-Mannose 6-phosphate <=> D-Fructose 6-phosphate (R00772, EC 5.3.1.8). Catalysed by mannose-6-phosphate isomerase: Mpi (107224947).
* D-Fructose => D-Fructose 6-phosphate. ATP + D-Fructose <=> ADP + D-Fructose 6-phosphate (R00760, EC 2.7.1.1). Catalysed by hexokinase: 107223766, Hex-A.
* D-Fructose 6-phosphate => D-Fructose 1,6-bisphosphate. ATP + D-Fructose 6-phosphate <=> ADP + D-Fructose 1,6-bisphosphate (R00756, EC 2.7.1.11). Catalysed by 6-phosphofructokinase 1: Pfk (107219025).
* D-Fructose 1,6-bisphosphate => D-Fructose 6-phosphate. D-Fructose 1,6-bisphosphate + H2O <=> D-Fructose 6-phosphate + Orthophosphate (R00762, EC 3.1.3.11). Catalysed by fructose-1,6-bisphosphatase I: fbp (107217933).
* D-Fructose 1,6-bisphosphate <=> D-Glyceraldehyde 3-phosphate. D-Fructose 1,6-bisphosphate <=> Glycerone phosphate + D-Glyceraldehyde 3-phosphate (R01068, EC 4.1.2.13). Catalysed by fructose-bisphosphate aldolase, class I: 107219604, 107219619.
* D-Glyceraldehyde 3-phosphate <=> Glycerone phosphate (R01015, EC 5.3.1.1). Catalysed by triosephosphate isomerase (TIM): Tpi (107216475).
* beta-D-Fructose 2,6-bisphosphate => D-Fructose 6-phosphate. beta-D-Fructose 2,6-bisphosphate + H2O <=> D-Fructose 6-phosphate + Orthophosphate (R00763, EC 3.1.3.46). Catalysed by 6-phosphofructo-2-kinase / fructose-2,6-biphosphatase 1: 107217173; 6-phosphofructo-2-kinase / fructose-2,6-biphosphatase 2: Pfrx (107225467).
* D-Fructose => D-Fructose 1-phosphate. ATP + D-Fructose <=> ADP + D-Fructose 1-phosphate (R00866, EC 2.7.1.3). Catalysed by ketohexokinase: 107223345.
* D-Fructose 1-phosphate <=> Glycerone phosphate + D-Glyceraldehyde (R02568, EC 4.1.2.13). Catalysed by fructose-bisphosphate aldolase, class I: 107219604, 107219619.
* D-Glyceraldehyde => D-Glyceraldehyde 3-phosphate. ATP + D-Glyceraldehyde <=> ADP + D-Glyceraldehyde 3-phosphate (R01059, EC 2.7.1.28). Catalysed by triose/dihydroxyacetone kinase / FAD-AMP lyase (cyclizing): BHD (107216769).
* D-Sorbitol <=> D-Fructose. D-Sorbitol + NAD+ <=> D-Fructose + NADH + H+ (R00875, EC 1.1.1.14). Catalysed by L-iditol 2-dehydrogenase: 107221980.
* D-Sorbitol <=> alpha-D-Glucose. D-Sorbitol + NADP+ <=> alpha-D-Glucose + NADPH + H+ (R01787, EC 1.1.1.21). Catalysed by aldehyde reductase: 124295125, 107220274, 107220281, 107220305, 107220331.
* L-Fuconate => 2-Dehydro-3-deoxy-L-fuconate. L-Fuconate <=> 2-Dehydro-3-deoxy-L-fuconate + H2O (R03688, EC 4.2.1.68). Catalysed by L-fuconate dehydratase: 107224211.

Modules complete in this genome
* GDP-L-Fuc biosynthesis, GDP-Man => GDP-L-Fuc (M01016)
* GDP-Man biosynthesis, Man => GDP-Man (M01015)
* GDP-Man biosynthesis, Fru-6P => GDP-Man (M01000)
